A KEGG organism pathway
Organism: Lactococcus garvieae Lg2 (Prokaryotes > Bacteria > Bacilli > Lactococcus)
Projected from a reference pathway through KEGG orthologs, so not all of it need apply to this organism.

Reactions:
  3-Oxohexanoyl-CoA <=> Butanoyl-CoA + Acetyl-CoA. Acetyl-CoA + Butanoyl-CoA <=> CoA + 3-Oxohexanoyl-CoA (R01177, EC 2.3.1.9). Catalysed by acetyl-CoA C-acetyltransferase: LCGL_1242.
  Acetoacetyl-CoA <=> Acetyl-CoA. 2 Acetyl-CoA <=> CoA + Acetoacetyl-CoA (R00238, EC 2.3.1.9). Catalysed by acetyl-CoA C-acetyltransferase: LCGL_1242.
  Primary alcohol <=> Aldehyde. Primary alcohol + NAD+ <=> Aldehyde + NADH + H+ (R00623, EC 1.1.1.1). Catalysed by acetaldehyde dehydrogenase / alcohol dehydrogenase: LCGL_1883.

This pathway is Fatty acid degradation - Lactococcus garvieae Lg2.
KEGG pathway lgv00071
Class: Metabolism > Lipid metabolism
